Tryptophan metabolism - Neisseria cinerea
KEGG pathway ncz00380
Organism: Neisseria cinerea (Prokaryotes > Bacteria > Betaproteobacteria > Neisseria)
Genes are placed on KEGG's reference pathway by orthology. The organism may not use every step.
Class: Metabolism > Amino acid metabolism

Reactions:
  3-Hydroxyanthranilate => Cinnavalininate. 2 3-Hydroxyanthranilate + 4 Oxygen <=> Cinnavalininate + 2 Superoxide + 2 Hydrogen peroxide + 2 H+ (R02670, EC 1.11.1.6). Catalysed by catalase: katA (NCTC10294_01303).
  2-Oxoadipate => Glutaryl-CoA. 2-Oxoadipate + CoA + NAD+ <=> Glutaryl-CoA + CO2 + NADH + H+ (R01933, EC 1.2.1.-). Catalysed by dihydrolipoyl dehydrogenase: lpdA (NCTC10294_00609), lpd (NCTC10294_00858), pdhD (NCTC10294_00867); 2-oxoglutarate dehydrogenase E2 component (dihydrolipoamide succinyltransferase): sucB (NCTC10294_00859).
